Organism: Acer truncatum
Source: MapMan bin assignment (PLAZA 5.0)

Genes assigned to this bin (2):
- Atru.chr8.1087
- Atru.chr6.1762

MapMan bin: Solute transport > porins > outer membrane porin (OEP40)
Identifier: 24.4.6
Parent bin: Solute transport > porins
